Organism: Glycine max
Source: MapMan bin assignment (PLAZA 5.0)

Genes assigned to this bin (3):
- LOC100803618 (protein PELOTA 1)
- LOC100793935 (protein pelota-like)
- LOC100800939 (protein PELOTA 1)

MapMan bin: Protein biosynthesis > mRNA quality control > NGD No-Go Decay > DOM34-HBS1 aberrant mRNA detection complex > component DOM34/LML1
Identifier: 17.3.3.1.1
Parent bin: Protein biosynthesis > mRNA quality control > NGD No-Go Decay > DOM34-HBS1 aberrant mRNA detection complex
